Fatty acid biosynthesis in Maritimibacter fusiformis

Class: Lipid metabolism. Proteins placed by automatic annotation (unreviewed entries).

Member: enoyl-[acyl-carrier-protein] reductase (NADH) (EC 1.3.1.9). Genes: FVF75_13275 (A0A5D0RG63), fabI (FVF75_08475, A0A5D0RLV9)
  a 2,3-saturated acyl-[ACP] + NAD(+) = a (2E)-enoyl-[ACP] + NADH + H(+) [RHEA:10240]
Member: beta-ketoacyl-[acyl-carrier-protein] synthase III (EC 2.3.1.180). Genes: fabH (FVF75_09550, A0A5D0RIM1)
  malonyl-[ACP] + acetyl-CoA + H(+) = 3-oxobutanoyl-[ACP] + CO2 + CoA [RHEA:12080]
Member: 3-hydroxyacyl-[acyl-carrier-protein] dehydratase (EC 4.2.1.59). Genes: fabA (FVF75_13260, A0A5D0RIW3)
  a (3R)-hydroxyacyl-[ACP] = a (2E)-enoyl-[ACP] + H2O [RHEA:13097]
Member: 3-oxoacyl-[acyl-carrier-protein] reductase (EC 1.1.1.100). Genes: fabG (FVF75_09185, A0A5D0RI56)
  a (3R)-hydroxyacyl-[ACP] + NADP(+) = a 3-oxoacyl-[ACP] + NADPH + H(+) [RHEA:17397]
Member: beta-ketoacyl-[acyl-carrier-protein] synthase I (EC 2.3.1.41); beta-ketoacyl-[acyl-carrier-protein] synthase II (EC 2.3.1.179). Genes: fabF (FVF75_00655, A0A5D0RR25)
  a fatty acyl-[ACP] + malonyl-[ACP] + H(+) = a 3-oxoacyl-[ACP] + holo-[ACP] + CO2 [RHEA:22836]
  (9Z)-hexadecenoyl-[ACP] + malonyl-[ACP] + H(+) = 3-oxo-(11Z)-octadecenoyl-[ACP] + holo-[ACP] + CO2 [RHEA:55040]
Other members. Genes: acpP (FVF75_09190, A0A5D0RKD1), accB (FVF75_07150, A0A5D0RPH3)
